Organism: Echeneis naucrates. Proteins placed by automatic annotation (unreviewed entries).

Sub-pathway: CDP-diacylglycerol from sn-glycerol 3-phosphate
Step 1 of 3: glycerol-3-phosphate 1-O-acyltransferase (EC 2.3.1.15). Genes: gpam (A0A665T952)
  sn-glycerol 3-phosphate + an acyl-CoA = a 1-acyl-sn-glycero-3-phosphate + CoA [RHEA:15325]
  sn-glycerol 3-phosphate + hexadecanoyl-CoA = 1-hexadecanoyl-sn-glycero-3-phosphate + CoA [RHEA:35723]
  sn-glycerol 3-phosphate + (9Z)-octadecenoyl-CoA = 1-(9Z-octadecenoyl)-sn-glycero-3-phosphate + CoA [RHEA:37199]
  dodecanoyl-CoA + sn-glycerol 3-phosphate = 1-dodecanoyl-sn-glycerol 3-phosphate + CoA [RHEA:35727]
  (9Z,12Z)-octadecadienoyl-CoA + sn-glycerol 3-phosphate = 1-(9Z,12Z)-octadecadienoyl-sn-glycero-3-phosphate + CoA [RHEA:37203]
  sn-glycerol 3-phosphate + octadecanoyl-CoA = 1-octadecanoyl-sn-glycero-3-phosphate + CoA [RHEA:37195]
  1-acyl-sn-glycero-3-phospho-(1'-sn-glycerol) + an acyl-CoA = a 1,2-diacyl-sn-glycero-3-phospho-(1'-sn-glycerol) + CoA [RHEA:33203]
Step 1 of 3: glycerol-3-phosphate 1-O-acyltransferase (EC 2.3.1.15). Genes: gpam (A0A665T9P4)
  sn-glycerol 3-phosphate + an acyl-CoA = a 1-acyl-sn-glycero-3-phosphate + CoA [RHEA:15325]
  sn-glycerol 3-phosphate + hexadecanoyl-CoA = 1-hexadecanoyl-sn-glycero-3-phosphate + CoA [RHEA:35723]
  sn-glycerol 3-phosphate + (9Z)-octadecenoyl-CoA = 1-(9Z-octadecenoyl)-sn-glycero-3-phosphate + CoA [RHEA:37199]
  (9Z,12Z)-octadecadienoyl-CoA + sn-glycerol 3-phosphate = 1-(9Z,12Z)-octadecadienoyl-sn-glycero-3-phosphate + CoA [RHEA:37203]
  dodecanoyl-CoA + sn-glycerol 3-phosphate = 1-dodecanoyl-sn-glycerol 3-phosphate + CoA [RHEA:35727]
  sn-glycerol 3-phosphate + octadecanoyl-CoA = 1-octadecanoyl-sn-glycero-3-phosphate + CoA [RHEA:37195]
  1-acyl-sn-glycero-3-phospho-(1'-sn-glycerol) + an acyl-CoA = a 1,2-diacyl-sn-glycero-3-phospho-(1'-sn-glycerol) + CoA [RHEA:33203]
Step 3 of 3: phosphatidate cytidylyltransferase (EC 2.7.7.41). Genes: tamm41 (A0A665UG86), cds1 (A0A665WLN4)
  a 1,2-diacyl-sn-glycero-3-phosphate + CTP + H(+) = a CDP-1,2-diacyl-sn-glycerol + diphosphate [RHEA:16229]
Step 3 of 3: phosphatidate cytidylyltransferase (EC 2.7.7.41). Genes: cds1 (A0A665WLK1)
  a 1,2-diacyl-sn-glycero-3-phosphate + CTP + H(+) = a CDP-1,2-diacyl-sn-glycerol + diphosphate [RHEA:16229]
  1-hexadecanoyl-2-(5Z,8Z,11Z,14Z-eicosatetraenoyl)-sn-glycero-3-phosphate + CTP + H(+) = 1-hexadecanoyl-2-(5Z,8Z,11Z,14Z-eicosatetraenoyl)-sn-glycero-3-cytidine-5'-diphosphate + diphosphate [RHEA:45652]
  1-octadecanoyl-2-(4Z,7Z,10Z,13Z,16Z,19Z-docosahexaenoyl)-sn-glycero-3-phosphate + CTP + H(+) = 1-octadecanoyl-2-(4Z,7Z,10Z,13Z,16Z,19Z-docosahexaenoyl)-sn-glycero-3-cytidine-5'-diphosphate + diphosphate [RHEA:45668]
  1-octadecanoyl-2-(5Z,8Z,11Z,14Z-eicosatetraenoyl)-sn-glycero-3-phosphate + CTP + H(+) = 1-octadecanoyl-2-(5Z,8Z,11Z,14Z-eicosatetraenoyl)-sn-glycero-3-cytidine-5'-diphosphate + diphosphate [RHEA:45648]
  1,2-di-(9Z,12Z-octadecadienoyl)-sn-glycero-3-phosphate + CTP + H(+) = 1,2-di-(9Z,12Z-octadecadienoyl)-sn-glycero-3-cytidine-5'-diphosphate + diphosphate [RHEA:45672]
  1-octadecanoyl-2-(9Z-octadecenoyl)-sn-glycero-3-phosphate + CTP + H(+) = 1-octadecanoyl-2-(9Z-octadecenoyl)-sn-glycero-3-cytidine-5'-diphosphate + diphosphate [RHEA:45664]
  1-octadecanoyl-2-(9Z,12Z-octadecadienoyl)-sn-glycero-3-phosphate + CTP + H(+) = 1-octadecanoyl-2-(9Z,12Z-octadecadienoyl)-sn-glycero-3-cytidine-5'-diphosphate + diphosphate [RHEA:45660]
  1,2-di-(9Z-octadecenoyl)-sn-glycero-3-phosphate + CTP + H(+) = 1,2-di-(9Z-octadecenoyl)-sn-glycero-3-cytidine-5'-diphosphate + diphosphate [RHEA:45676]
  1,2-di-(5Z,8Z,11Z,14Z)-eicosatetraenoyl-sn-glycero-3-phosphate + CTP + H(+) = 1,2-di-(5Z,8Z,11Z,14Z-eicosatetraenoyl)-sn-glycero-3-cytidine-5'-diphosphate + diphosphate [RHEA:45656]
Step 3 of 3: phosphatidate cytidylyltransferase (EC 2.7.7.41). Genes: cds2 (A0A665WXB0)
  a 1,2-diacyl-sn-glycero-3-phosphate + CTP + H(+) = a CDP-1,2-diacyl-sn-glycerol + diphosphate [RHEA:16229]
  1,2-di-(5Z,8Z,11Z,14Z)-eicosatetraenoyl-sn-glycero-3-phosphate + CTP + H(+) = 1,2-di-(5Z,8Z,11Z,14Z-eicosatetraenoyl)-sn-glycero-3-cytidine-5'-diphosphate + diphosphate [RHEA:45656]
  1-octadecanoyl-2-(9Z,12Z-octadecadienoyl)-sn-glycero-3-phosphate + CTP + H(+) = 1-octadecanoyl-2-(9Z,12Z-octadecadienoyl)-sn-glycero-3-cytidine-5'-diphosphate + diphosphate [RHEA:45660]
  1,2-di-(9Z,12Z-octadecadienoyl)-sn-glycero-3-phosphate + CTP + H(+) = 1,2-di-(9Z,12Z-octadecadienoyl)-sn-glycero-3-cytidine-5'-diphosphate + diphosphate [RHEA:45672]
  1-octadecanoyl-2-(9Z-octadecenoyl)-sn-glycero-3-phosphate + CTP + H(+) = 1-octadecanoyl-2-(9Z-octadecenoyl)-sn-glycero-3-cytidine-5'-diphosphate + diphosphate [RHEA:45664]
  1-octadecanoyl-2-(5Z,8Z,11Z,14Z-eicosatetraenoyl)-sn-glycero-3-phosphate + CTP + H(+) = 1-octadecanoyl-2-(5Z,8Z,11Z,14Z-eicosatetraenoyl)-sn-glycero-3-cytidine-5'-diphosphate + diphosphate [RHEA:45648]
  1-octadecanoyl-2-(4Z,7Z,10Z,13Z,16Z,19Z-docosahexaenoyl)-sn-glycero-3-phosphate + CTP + H(+) = 1-octadecanoyl-2-(4Z,7Z,10Z,13Z,16Z,19Z-docosahexaenoyl)-sn-glycero-3-cytidine-5'-diphosphate + diphosphate [RHEA:45668]
  1-hexadecanoyl-2-(5Z,8Z,11Z,14Z-eicosatetraenoyl)-sn-glycero-3-phosphate + CTP + H(+) = 1-hexadecanoyl-2-(5Z,8Z,11Z,14Z-eicosatetraenoyl)-sn-glycero-3-cytidine-5'-diphosphate + diphosphate [RHEA:45652]
  1,2-di-(9Z-octadecenoyl)-sn-glycero-3-phosphate + CTP + H(+) = 1,2-di-(9Z-octadecenoyl)-sn-glycero-3-cytidine-5'-diphosphate + diphosphate [RHEA:45676]
Step 3 of 3: phosphatidate cytidylyltransferase (EC 2.7.7.41). Genes: cds2 (A0A665WX74)
  a 1,2-diacyl-sn-glycero-3-phosphate + CTP + H(+) = a CDP-1,2-diacyl-sn-glycerol + diphosphate [RHEA:16229]
  1,2-di-(5Z,8Z,11Z,14Z)-eicosatetraenoyl-sn-glycero-3-phosphate + CTP + H(+) = 1,2-di-(5Z,8Z,11Z,14Z-eicosatetraenoyl)-sn-glycero-3-cytidine-5'-diphosphate + diphosphate [RHEA:45656]
  1-octadecanoyl-2-(4Z,7Z,10Z,13Z,16Z,19Z-docosahexaenoyl)-sn-glycero-3-phosphate + CTP + H(+) = 1-octadecanoyl-2-(4Z,7Z,10Z,13Z,16Z,19Z-docosahexaenoyl)-sn-glycero-3-cytidine-5'-diphosphate + diphosphate [RHEA:45668]
  1-octadecanoyl-2-(9Z-octadecenoyl)-sn-glycero-3-phosphate + CTP + H(+) = 1-octadecanoyl-2-(9Z-octadecenoyl)-sn-glycero-3-cytidine-5'-diphosphate + diphosphate [RHEA:45664]
  1-hexadecanoyl-2-(5Z,8Z,11Z,14Z-eicosatetraenoyl)-sn-glycero-3-phosphate + CTP + H(+) = 1-hexadecanoyl-2-(5Z,8Z,11Z,14Z-eicosatetraenoyl)-sn-glycero-3-cytidine-5'-diphosphate + diphosphate [RHEA:45652]
  1,2-di-(9Z,12Z-octadecadienoyl)-sn-glycero-3-phosphate + CTP + H(+) = 1,2-di-(9Z,12Z-octadecadienoyl)-sn-glycero-3-cytidine-5'-diphosphate + diphosphate [RHEA:45672]
  1,2-di-(9Z-octadecenoyl)-sn-glycero-3-phosphate + CTP + H(+) = 1,2-di-(9Z-octadecenoyl)-sn-glycero-3-cytidine-5'-diphosphate + diphosphate [RHEA:45676]
  1-octadecanoyl-2-(5Z,8Z,11Z,14Z-eicosatetraenoyl)-sn-glycero-3-phosphate + CTP + H(+) = 1-octadecanoyl-2-(5Z,8Z,11Z,14Z-eicosatetraenoyl)-sn-glycero-3-cytidine-5'-diphosphate + diphosphate [RHEA:45648]
  1-octadecanoyl-2-(9Z,12Z-octadecadienoyl)-sn-glycero-3-phosphate + CTP + H(+) = 1-octadecanoyl-2-(9Z,12Z-octadecadienoyl)-sn-glycero-3-cytidine-5'-diphosphate + diphosphate [RHEA:45660]
Step 3 of 3: phosphatidate cytidylyltransferase (EC 2.7.7.41). Genes: cds2 (A0A665WWU7)
  a 1,2-diacyl-sn-glycero-3-phosphate + CTP + H(+) = a CDP-1,2-diacyl-sn-glycerol + diphosphate [RHEA:16229]
  1-octadecanoyl-2-(9Z-octadecenoyl)-sn-glycero-3-phosphate + CTP + H(+) = 1-octadecanoyl-2-(9Z-octadecenoyl)-sn-glycero-3-cytidine-5'-diphosphate + diphosphate [RHEA:45664]
  1-octadecanoyl-2-(9Z,12Z-octadecadienoyl)-sn-glycero-3-phosphate + CTP + H(+) = 1-octadecanoyl-2-(9Z,12Z-octadecadienoyl)-sn-glycero-3-cytidine-5'-diphosphate + diphosphate [RHEA:45660]
  1-octadecanoyl-2-(5Z,8Z,11Z,14Z-eicosatetraenoyl)-sn-glycero-3-phosphate + CTP + H(+) = 1-octadecanoyl-2-(5Z,8Z,11Z,14Z-eicosatetraenoyl)-sn-glycero-3-cytidine-5'-diphosphate + diphosphate [RHEA:45648]
  1-octadecanoyl-2-(4Z,7Z,10Z,13Z,16Z,19Z-docosahexaenoyl)-sn-glycero-3-phosphate + CTP + H(+) = 1-octadecanoyl-2-(4Z,7Z,10Z,13Z,16Z,19Z-docosahexaenoyl)-sn-glycero-3-cytidine-5'-diphosphate + diphosphate [RHEA:45668]
  1,2-di-(9Z,12Z-octadecadienoyl)-sn-glycero-3-phosphate + CTP + H(+) = 1,2-di-(9Z,12Z-octadecadienoyl)-sn-glycero-3-cytidine-5'-diphosphate + diphosphate [RHEA:45672]
  1,2-di-(5Z,8Z,11Z,14Z)-eicosatetraenoyl-sn-glycero-3-phosphate + CTP + H(+) = 1,2-di-(5Z,8Z,11Z,14Z-eicosatetraenoyl)-sn-glycero-3-cytidine-5'-diphosphate + diphosphate [RHEA:45656]
  1,2-di-(9Z-octadecenoyl)-sn-glycero-3-phosphate + CTP + H(+) = 1,2-di-(9Z-octadecenoyl)-sn-glycero-3-cytidine-5'-diphosphate + diphosphate [RHEA:45676]
  1-hexadecanoyl-2-(5Z,8Z,11Z,14Z-eicosatetraenoyl)-sn-glycero-3-phosphate + CTP + H(+) = 1-hexadecanoyl-2-(5Z,8Z,11Z,14Z-eicosatetraenoyl)-sn-glycero-3-cytidine-5'-diphosphate + diphosphate [RHEA:45652]
Step 3 of 3: phosphatidate cytidylyltransferase (EC 2.7.7.41). Genes: cds2 (A0A665WWZ6)
  a 1,2-diacyl-sn-glycero-3-phosphate + CTP + H(+) = a CDP-1,2-diacyl-sn-glycerol + diphosphate [RHEA:16229]
  1-octadecanoyl-2-(9Z-octadecenoyl)-sn-glycero-3-phosphate + CTP + H(+) = 1-octadecanoyl-2-(9Z-octadecenoyl)-sn-glycero-3-cytidine-5'-diphosphate + diphosphate [RHEA:45664]
  1,2-di-(9Z,12Z-octadecadienoyl)-sn-glycero-3-phosphate + CTP + H(+) = 1,2-di-(9Z,12Z-octadecadienoyl)-sn-glycero-3-cytidine-5'-diphosphate + diphosphate [RHEA:45672]
  1-octadecanoyl-2-(9Z,12Z-octadecadienoyl)-sn-glycero-3-phosphate + CTP + H(+) = 1-octadecanoyl-2-(9Z,12Z-octadecadienoyl)-sn-glycero-3-cytidine-5'-diphosphate + diphosphate [RHEA:45660]
  1,2-di-(5Z,8Z,11Z,14Z)-eicosatetraenoyl-sn-glycero-3-phosphate + CTP + H(+) = 1,2-di-(5Z,8Z,11Z,14Z-eicosatetraenoyl)-sn-glycero-3-cytidine-5'-diphosphate + diphosphate [RHEA:45656]
  1,2-di-(9Z-octadecenoyl)-sn-glycero-3-phosphate + CTP + H(+) = 1,2-di-(9Z-octadecenoyl)-sn-glycero-3-cytidine-5'-diphosphate + diphosphate [RHEA:45676]
  1-octadecanoyl-2-(5Z,8Z,11Z,14Z-eicosatetraenoyl)-sn-glycero-3-phosphate + CTP + H(+) = 1-octadecanoyl-2-(5Z,8Z,11Z,14Z-eicosatetraenoyl)-sn-glycero-3-cytidine-5'-diphosphate + diphosphate [RHEA:45648]
  1-hexadecanoyl-2-(5Z,8Z,11Z,14Z-eicosatetraenoyl)-sn-glycero-3-phosphate + CTP + H(+) = 1-hexadecanoyl-2-(5Z,8Z,11Z,14Z-eicosatetraenoyl)-sn-glycero-3-cytidine-5'-diphosphate + diphosphate [RHEA:45652]
  1-octadecanoyl-2-(4Z,7Z,10Z,13Z,16Z,19Z-docosahexaenoyl)-sn-glycero-3-phosphate + CTP + H(+) = 1-octadecanoyl-2-(4Z,7Z,10Z,13Z,16Z,19Z-docosahexaenoyl)-sn-glycero-3-cytidine-5'-diphosphate + diphosphate [RHEA:45668]
Step 3 of 3: phosphatidate cytidylyltransferase (EC 2.7.7.41). Genes: cds1 (A0A665WLV3)
  a 1,2-diacyl-sn-glycero-3-phosphate + CTP + H(+) = a CDP-1,2-diacyl-sn-glycerol + diphosphate [RHEA:16229]
  1-octadecanoyl-2-(4Z,7Z,10Z,13Z,16Z,19Z-docosahexaenoyl)-sn-glycero-3-phosphate + CTP + H(+) = 1-octadecanoyl-2-(4Z,7Z,10Z,13Z,16Z,19Z-docosahexaenoyl)-sn-glycero-3-cytidine-5'-diphosphate + diphosphate [RHEA:45668]
  1-hexadecanoyl-2-(5Z,8Z,11Z,14Z-eicosatetraenoyl)-sn-glycero-3-phosphate + CTP + H(+) = 1-hexadecanoyl-2-(5Z,8Z,11Z,14Z-eicosatetraenoyl)-sn-glycero-3-cytidine-5'-diphosphate + diphosphate [RHEA:45652]
  1-octadecanoyl-2-(9Z,12Z-octadecadienoyl)-sn-glycero-3-phosphate + CTP + H(+) = 1-octadecanoyl-2-(9Z,12Z-octadecadienoyl)-sn-glycero-3-cytidine-5'-diphosphate + diphosphate [RHEA:45660]
  1,2-di-(9Z-octadecenoyl)-sn-glycero-3-phosphate + CTP + H(+) = 1,2-di-(9Z-octadecenoyl)-sn-glycero-3-cytidine-5'-diphosphate + diphosphate [RHEA:45676]
  1,2-di-(5Z,8Z,11Z,14Z)-eicosatetraenoyl-sn-glycero-3-phosphate + CTP + H(+) = 1,2-di-(5Z,8Z,11Z,14Z-eicosatetraenoyl)-sn-glycero-3-cytidine-5'-diphosphate + diphosphate [RHEA:45656]
  1,2-di-(9Z,12Z-octadecadienoyl)-sn-glycero-3-phosphate + CTP + H(+) = 1,2-di-(9Z,12Z-octadecadienoyl)-sn-glycero-3-cytidine-5'-diphosphate + diphosphate [RHEA:45672]
  1-octadecanoyl-2-(9Z-octadecenoyl)-sn-glycero-3-phosphate + CTP + H(+) = 1-octadecanoyl-2-(9Z-octadecenoyl)-sn-glycero-3-cytidine-5'-diphosphate + diphosphate [RHEA:45664]
  1-octadecanoyl-2-(5Z,8Z,11Z,14Z-eicosatetraenoyl)-sn-glycero-3-phosphate + CTP + H(+) = 1-octadecanoyl-2-(5Z,8Z,11Z,14Z-eicosatetraenoyl)-sn-glycero-3-cytidine-5'-diphosphate + diphosphate [RHEA:45648]
Step 3 of 3: phosphatidate cytidylyltransferase (EC 2.7.7.41). Genes: cds1 (A0A665WMJ7)
  a 1,2-diacyl-sn-glycero-3-phosphate + CTP + H(+) = a CDP-1,2-diacyl-sn-glycerol + diphosphate [RHEA:16229]
  1-octadecanoyl-2-(4Z,7Z,10Z,13Z,16Z,19Z-docosahexaenoyl)-sn-glycero-3-phosphate + CTP + H(+) = 1-octadecanoyl-2-(4Z,7Z,10Z,13Z,16Z,19Z-docosahexaenoyl)-sn-glycero-3-cytidine-5'-diphosphate + diphosphate [RHEA:45668]
  1-hexadecanoyl-2-(5Z,8Z,11Z,14Z-eicosatetraenoyl)-sn-glycero-3-phosphate + CTP + H(+) = 1-hexadecanoyl-2-(5Z,8Z,11Z,14Z-eicosatetraenoyl)-sn-glycero-3-cytidine-5'-diphosphate + diphosphate [RHEA:45652]
  1,2-di-(9Z-octadecenoyl)-sn-glycero-3-phosphate + CTP + H(+) = 1,2-di-(9Z-octadecenoyl)-sn-glycero-3-cytidine-5'-diphosphate + diphosphate [RHEA:45676]
  1,2-di-(9Z,12Z-octadecadienoyl)-sn-glycero-3-phosphate + CTP + H(+) = 1,2-di-(9Z,12Z-octadecadienoyl)-sn-glycero-3-cytidine-5'-diphosphate + diphosphate [RHEA:45672]
  1-octadecanoyl-2-(9Z-octadecenoyl)-sn-glycero-3-phosphate + CTP + H(+) = 1-octadecanoyl-2-(9Z-octadecenoyl)-sn-glycero-3-cytidine-5'-diphosphate + diphosphate [RHEA:45664]
  1,2-di-(5Z,8Z,11Z,14Z)-eicosatetraenoyl-sn-glycero-3-phosphate + CTP + H(+) = 1,2-di-(5Z,8Z,11Z,14Z-eicosatetraenoyl)-sn-glycero-3-cytidine-5'-diphosphate + diphosphate [RHEA:45656]
  1-octadecanoyl-2-(5Z,8Z,11Z,14Z-eicosatetraenoyl)-sn-glycero-3-phosphate + CTP + H(+) = 1-octadecanoyl-2-(5Z,8Z,11Z,14Z-eicosatetraenoyl)-sn-glycero-3-cytidine-5'-diphosphate + diphosphate [RHEA:45648]
  1-octadecanoyl-2-(9Z,12Z-octadecadienoyl)-sn-glycero-3-phosphate + CTP + H(+) = 1-octadecanoyl-2-(9Z,12Z-octadecadienoyl)-sn-glycero-3-cytidine-5'-diphosphate + diphosphate [RHEA:45660]
Step 3 of 3: phosphatidate cytidylyltransferase (EC 2.7.7.41). Genes: cds2 (A0A665WWR3)
  a 1,2-diacyl-sn-glycero-3-phosphate + CTP + H(+) = a CDP-1,2-diacyl-sn-glycerol + diphosphate [RHEA:16229]
  1,2-di-(9Z,12Z-octadecadienoyl)-sn-glycero-3-phosphate + CTP + H(+) = 1,2-di-(9Z,12Z-octadecadienoyl)-sn-glycero-3-cytidine-5'-diphosphate + diphosphate [RHEA:45672]
  1-octadecanoyl-2-(5Z,8Z,11Z,14Z-eicosatetraenoyl)-sn-glycero-3-phosphate + CTP + H(+) = 1-octadecanoyl-2-(5Z,8Z,11Z,14Z-eicosatetraenoyl)-sn-glycero-3-cytidine-5'-diphosphate + diphosphate [RHEA:45648]
  1-octadecanoyl-2-(9Z,12Z-octadecadienoyl)-sn-glycero-3-phosphate + CTP + H(+) = 1-octadecanoyl-2-(9Z,12Z-octadecadienoyl)-sn-glycero-3-cytidine-5'-diphosphate + diphosphate [RHEA:45660]
  1-octadecanoyl-2-(9Z-octadecenoyl)-sn-glycero-3-phosphate + CTP + H(+) = 1-octadecanoyl-2-(9Z-octadecenoyl)-sn-glycero-3-cytidine-5'-diphosphate + diphosphate [RHEA:45664]
  1-hexadecanoyl-2-(5Z,8Z,11Z,14Z-eicosatetraenoyl)-sn-glycero-3-phosphate + CTP + H(+) = 1-hexadecanoyl-2-(5Z,8Z,11Z,14Z-eicosatetraenoyl)-sn-glycero-3-cytidine-5'-diphosphate + diphosphate [RHEA:45652]
  1-octadecanoyl-2-(4Z,7Z,10Z,13Z,16Z,19Z-docosahexaenoyl)-sn-glycero-3-phosphate + CTP + H(+) = 1-octadecanoyl-2-(4Z,7Z,10Z,13Z,16Z,19Z-docosahexaenoyl)-sn-glycero-3-cytidine-5'-diphosphate + diphosphate [RHEA:45668]
  1,2-di-(9Z-octadecenoyl)-sn-glycero-3-phosphate + CTP + H(+) = 1,2-di-(9Z-octadecenoyl)-sn-glycero-3-cytidine-5'-diphosphate + diphosphate [RHEA:45676]
  1,2-di-(5Z,8Z,11Z,14Z)-eicosatetraenoyl-sn-glycero-3-phosphate + CTP + H(+) = 1,2-di-(5Z,8Z,11Z,14Z-eicosatetraenoyl)-sn-glycero-3-cytidine-5'-diphosphate + diphosphate [RHEA:45656]
Step 3 of 3: phosphatidate cytidylyltransferase (EC 2.7.7.41). Genes: cds2 (A0A665WWR5)
  a 1,2-diacyl-sn-glycero-3-phosphate + CTP + H(+) = a CDP-1,2-diacyl-sn-glycerol + diphosphate [RHEA:16229]
  1,2-di-(9Z,12Z-octadecadienoyl)-sn-glycero-3-phosphate + CTP + H(+) = 1,2-di-(9Z,12Z-octadecadienoyl)-sn-glycero-3-cytidine-5'-diphosphate + diphosphate [RHEA:45672]
  1,2-di-(5Z,8Z,11Z,14Z)-eicosatetraenoyl-sn-glycero-3-phosphate + CTP + H(+) = 1,2-di-(5Z,8Z,11Z,14Z-eicosatetraenoyl)-sn-glycero-3-cytidine-5'-diphosphate + diphosphate [RHEA:45656]
  1-octadecanoyl-2-(5Z,8Z,11Z,14Z-eicosatetraenoyl)-sn-glycero-3-phosphate + CTP + H(+) = 1-octadecanoyl-2-(5Z,8Z,11Z,14Z-eicosatetraenoyl)-sn-glycero-3-cytidine-5'-diphosphate + diphosphate [RHEA:45648]
  1-octadecanoyl-2-(9Z-octadecenoyl)-sn-glycero-3-phosphate + CTP + H(+) = 1-octadecanoyl-2-(9Z-octadecenoyl)-sn-glycero-3-cytidine-5'-diphosphate + diphosphate [RHEA:45664]
  1-octadecanoyl-2-(4Z,7Z,10Z,13Z,16Z,19Z-docosahexaenoyl)-sn-glycero-3-phosphate + CTP + H(+) = 1-octadecanoyl-2-(4Z,7Z,10Z,13Z,16Z,19Z-docosahexaenoyl)-sn-glycero-3-cytidine-5'-diphosphate + diphosphate [RHEA:45668]
  1,2-di-(9Z-octadecenoyl)-sn-glycero-3-phosphate + CTP + H(+) = 1,2-di-(9Z-octadecenoyl)-sn-glycero-3-cytidine-5'-diphosphate + diphosphate [RHEA:45676]
  1-octadecanoyl-2-(9Z,12Z-octadecadienoyl)-sn-glycero-3-phosphate + CTP + H(+) = 1-octadecanoyl-2-(9Z,12Z-octadecadienoyl)-sn-glycero-3-cytidine-5'-diphosphate + diphosphate [RHEA:45660]
  1-hexadecanoyl-2-(5Z,8Z,11Z,14Z-eicosatetraenoyl)-sn-glycero-3-phosphate + CTP + H(+) = 1-hexadecanoyl-2-(5Z,8Z,11Z,14Z-eicosatetraenoyl)-sn-glycero-3-cytidine-5'-diphosphate + diphosphate [RHEA:45652]
Step 3 of 3: phosphatidate cytidylyltransferase (EC 2.7.7.41). Genes: cds2 (A0A665WXV1)
  a 1,2-diacyl-sn-glycero-3-phosphate + CTP + H(+) = a CDP-1,2-diacyl-sn-glycerol + diphosphate [RHEA:16229]
  1,2-di-(9Z,12Z-octadecadienoyl)-sn-glycero-3-phosphate + CTP + H(+) = 1,2-di-(9Z,12Z-octadecadienoyl)-sn-glycero-3-cytidine-5'-diphosphate + diphosphate [RHEA:45672]
  1,2-di-(9Z-octadecenoyl)-sn-glycero-3-phosphate + CTP + H(+) = 1,2-di-(9Z-octadecenoyl)-sn-glycero-3-cytidine-5'-diphosphate + diphosphate [RHEA:45676]
  1-hexadecanoyl-2-(5Z,8Z,11Z,14Z-eicosatetraenoyl)-sn-glycero-3-phosphate + CTP + H(+) = 1-hexadecanoyl-2-(5Z,8Z,11Z,14Z-eicosatetraenoyl)-sn-glycero-3-cytidine-5'-diphosphate + diphosphate [RHEA:45652]
  1,2-di-(5Z,8Z,11Z,14Z)-eicosatetraenoyl-sn-glycero-3-phosphate + CTP + H(+) = 1,2-di-(5Z,8Z,11Z,14Z-eicosatetraenoyl)-sn-glycero-3-cytidine-5'-diphosphate + diphosphate [RHEA:45656]
  1-octadecanoyl-2-(9Z-octadecenoyl)-sn-glycero-3-phosphate + CTP + H(+) = 1-octadecanoyl-2-(9Z-octadecenoyl)-sn-glycero-3-cytidine-5'-diphosphate + diphosphate [RHEA:45664]
  1-octadecanoyl-2-(4Z,7Z,10Z,13Z,16Z,19Z-docosahexaenoyl)-sn-glycero-3-phosphate + CTP + H(+) = 1-octadecanoyl-2-(4Z,7Z,10Z,13Z,16Z,19Z-docosahexaenoyl)-sn-glycero-3-cytidine-5'-diphosphate + diphosphate [RHEA:45668]
  1-octadecanoyl-2-(9Z,12Z-octadecadienoyl)-sn-glycero-3-phosphate + CTP + H(+) = 1-octadecanoyl-2-(9Z,12Z-octadecadienoyl)-sn-glycero-3-cytidine-5'-diphosphate + diphosphate [RHEA:45660]
  1-octadecanoyl-2-(5Z,8Z,11Z,14Z-eicosatetraenoyl)-sn-glycero-3-phosphate + CTP + H(+) = 1-octadecanoyl-2-(5Z,8Z,11Z,14Z-eicosatetraenoyl)-sn-glycero-3-cytidine-5'-diphosphate + diphosphate [RHEA:45648]
Step 3 of 3: phosphatidate cytidylyltransferase (EC 2.7.7.41). Genes: cds2 (A0A665WWS2)
  a 1,2-diacyl-sn-glycero-3-phosphate + CTP + H(+) = a CDP-1,2-diacyl-sn-glycerol + diphosphate [RHEA:16229]
  1,2-di-(9Z-octadecenoyl)-sn-glycero-3-phosphate + CTP + H(+) = 1,2-di-(9Z-octadecenoyl)-sn-glycero-3-cytidine-5'-diphosphate + diphosphate [RHEA:45676]
  1-hexadecanoyl-2-(5Z,8Z,11Z,14Z-eicosatetraenoyl)-sn-glycero-3-phosphate + CTP + H(+) = 1-hexadecanoyl-2-(5Z,8Z,11Z,14Z-eicosatetraenoyl)-sn-glycero-3-cytidine-5'-diphosphate + diphosphate [RHEA:45652]
  1,2-di-(5Z,8Z,11Z,14Z)-eicosatetraenoyl-sn-glycero-3-phosphate + CTP + H(+) = 1,2-di-(5Z,8Z,11Z,14Z-eicosatetraenoyl)-sn-glycero-3-cytidine-5'-diphosphate + diphosphate [RHEA:45656]
  1-octadecanoyl-2-(5Z,8Z,11Z,14Z-eicosatetraenoyl)-sn-glycero-3-phosphate + CTP + H(+) = 1-octadecanoyl-2-(5Z,8Z,11Z,14Z-eicosatetraenoyl)-sn-glycero-3-cytidine-5'-diphosphate + diphosphate [RHEA:45648]
  1-octadecanoyl-2-(9Z,12Z-octadecadienoyl)-sn-glycero-3-phosphate + CTP + H(+) = 1-octadecanoyl-2-(9Z,12Z-octadecadienoyl)-sn-glycero-3-cytidine-5'-diphosphate + diphosphate [RHEA:45660]
  1-octadecanoyl-2-(4Z,7Z,10Z,13Z,16Z,19Z-docosahexaenoyl)-sn-glycero-3-phosphate + CTP + H(+) = 1-octadecanoyl-2-(4Z,7Z,10Z,13Z,16Z,19Z-docosahexaenoyl)-sn-glycero-3-cytidine-5'-diphosphate + diphosphate [RHEA:45668]
  1,2-di-(9Z,12Z-octadecadienoyl)-sn-glycero-3-phosphate + CTP + H(+) = 1,2-di-(9Z,12Z-octadecadienoyl)-sn-glycero-3-cytidine-5'-diphosphate + diphosphate [RHEA:45672]
  1-octadecanoyl-2-(9Z-octadecenoyl)-sn-glycero-3-phosphate + CTP + H(+) = 1-octadecanoyl-2-(9Z-octadecenoyl)-sn-glycero-3-cytidine-5'-diphosphate + diphosphate [RHEA:45664]

Not placed at a step:
Other members. Genes: cds1 (A0A665WML0)

Pathway: CDP-diacylglycerol biosynthesis (phospholipid metabolism) in Echeneis naucrates.
